Organism: Malus domestica
Source: MapMan bin assignment (PLAZA 5.0)

Genes assigned to this bin (2):
- MD06G1202400
- MD14G1211500

MapMan bin: Protein homeostasis > protein quality control > ribosome-associated chaperone activities > co-chaperone (Jjj1)
Identifier: 19.1.2.2
Parent bin: Protein homeostasis > protein quality control > ribosome-associated chaperone activities
